MapMan bin: Protein translocation > endoplasmic reticulum > co-translational insertion system > SRP (signal recognition particle) complex > component SRP72
Species: Tripterygium wilfordii
Database: MapMan bin assignment (PLAZA 5.0)
Identifier: 23.3.1.1.2
Parent bin: Protein translocation > endoplasmic reticulum > co-translational insertion system > SRP (signal recognition particle) complex

Genes assigned to this bin (2):
- TWI36G1566
- TWI75G0300
